Organism: Nonlabens xylanidelens. Proteins placed by automatic annotation (unreviewed entries).

Sub-pathway: CTP from cytidine
Step 1 of 3: uridine/cytidine kinase (EC 2.7.1.48). Genes: LY01_02300 (A0A2S6IIQ6)
  cytidine + ATP = CMP + ADP + H(+) [RHEA:24674]
  uridine + ATP = UMP + ADP + H(+) [RHEA:16825]

Pathway: CTP biosynthesis via salvage pathway (pyrimidine metabolism) in Nonlabens xylanidelens.
